A KEGG organism pathway
Organism: Nematolebias whitei (Rio pearlfish) (Eukaryotes > Animals > Fishes > other Teleostei)
Projected from a reference pathway through KEGG orthologs, so not all of it need apply to this organism.

Reaction sequence 1:
1. Propanoyl-CoA => (S)-Methylmalonyl-CoA. ATP + Propanoyl-CoA + HCO3- <=> ADP + Orthophosphate + (S)-Methylmalonyl-CoA (R01859, EC 6.4.1.3). Catalysed by propionyl-CoA carboxylase alpha subunit: pcca (119420785); propionyl-CoA carboxylase beta subunit: pccb (119427614).
2. (S)-Methylmalonyl-CoA => (R)-Methylmalonyl-CoA. (R)-Methylmalonyl-CoA <=> (S)-Methylmalonyl-CoA (R02765, EC 5.1.99.1). Catalysed by methylmalonyl-CoA/ethylmalonyl-CoA epimerase: mcee (119422034).
3. (R)-Methylmalonyl-CoA <=> Succinyl-CoA (R00833, EC 5.4.99.2). Catalysed by methylmalonyl-CoA mutase: mmut (119418073).

Reaction sequence 2 (genes listed for only part of it):
1. D-Ribulose 1,5-bisphosphate => 2-Phosphoglycolate + 3-Phospho-D-glycerate. Reaction R03140. No gene is listed for this step.
2. 2-Phosphoglycolate => Glycolate. 2-Phosphoglycolate + H2O <=> Glycolate + Orthophosphate (R01334, EC 3.1.3.18). Catalysed by phosphoglycolate phosphatase: pgp (119423354).
3. Glycolate + Oxygen <=> Glyoxylate + Hydrogen peroxide (R00475, EC 1.1.3.15). Catalysed by (S)-2-hydroxy-acid oxidase: hao2 (119419428), hao1 (119421430).
4. Hydrogen peroxide => Oxygen. 2 Hydrogen peroxide <=> Oxygen + 2 H2O (R00009, EC 1.11.1.6). Catalysed by catalase: cat (119416075).
5. From the product of step 3: Glyoxylate + L-Glutamate => 2-Oxoglutarate + Glycine. Glycine + 2-Oxoglutarate <=> Glyoxylate + L-Glutamate (R00372, EC 2.6.1.44). Catalysed by alanine-glyoxylate transaminase / (R)-3-amino-2-methylpropionate-pyruvate transaminase: agxt2 (119425054); alanine-glyoxylate transaminase / serine-glyoxylate transaminase / serine-pyruvate transaminase: agxta (119408168), agxtb (119415090).
  Alternative to step 5: Glyoxylate => Glycine. L-Alanine + Glyoxylate <=> Pyruvate + Glycine (R00369, EC 2.6.1.44). Catalysed by alanine-glyoxylate transaminase / (R)-3-amino-2-methylpropionate-pyruvate transaminase: agxt2; alanine-glyoxylate transaminase / serine-glyoxylate transaminase / serine-pyruvate transaminase: agxta, agxtb.
6. Glycine => L-Serine. 5,10-Methylenetetrahydrofolate + Glycine + H2O <=> Tetrahydrofolate + L-Serine (R00945, EC 2.1.2.1). Catalysed by glycine hydroxymethyltransferase: shmt2 (119412425), 119421092, 119422114.
7. L-Serine + Glyoxylate <=> Hydroxypyruvate + Glycine (R00588, EC 2.6.1.45). Catalysed by alanine-glyoxylate transaminase / serine-glyoxylate transaminase / serine-pyruvate transaminase: agxta, agxtb.
8. Hydroxypyruvate => D-Glycerate. D-Glycerate + NAD+ <=> Hydroxypyruvate + NADH + H+ (R01388, EC 1.1.1.81). Catalysed by glyoxylate/hydroxypyruvate reductase: grhprb (119408157), grhpra (119408998). Alternatively: D-Glycerate + NADP+ <=> Hydroxypyruvate + NADPH + H+ (R01392, EC 1.1.1.79, 1.1.1.81). Catalysed by glyoxylate/hydroxypyruvate reductase: grhprb, grhpra.
9. D-Glycerate => 3-Phospho-D-glycerate. Reaction R01514. No gene is listed for this step.
10. From the product of step 7: Glycine => Ammonia. Glycine + Tetrahydrofolate + NAD+ <=> 5,10-Methylenetetrahydrofolate + Ammonia + CO2 + NADH + H+ (R01221, EC 1.4.1.27). Catalysed by glycine cleavage system P protein (glycine dehydrogenase): gldc (119413840); dihydrolipoyl dehydrogenase: dldh (119415376); glycine cleavage system T protein (aminomethyltransferase): amt (119417710); glycine cleavage system H protein: 119415691, gcshb (119428107).

Reaction sequence 3 (genes listed for only part of it):
1. Acetyl-CoA + Oxaloacetate <=> Citrate. Citrate + CoA <=> Acetyl-CoA + H2O + Oxaloacetate (R00351, EC 2.3.3.1). Catalysed by citrate synthase: cs (119417469).
2. Citrate <=> cis-Aconitate. Citrate <=> cis-Aconitate + H2O (R01325, EC 4.2.1.3). Catalysed by aconitate hydratase: aco1 (119407982), 119421529, 119424241.
3. cis-Aconitate <=> Isocitrate. Isocitrate <=> cis-Aconitate + H2O (R01900, EC 4.2.1.3). Catalysed by aconitate hydratase: aco1, 119421529, 119424241.
4. Isocitrate => Glyoxylate. Reaction R00479. No gene is listed for this step.
5. Acetyl-CoA + Glyoxylate => (S)-Malate. Reaction R00472 or R00473 then R10612. No gene is listed for this step.
6. (S)-Malate <=> Oxaloacetate. (S)-Malate + NAD+ <=> Oxaloacetate + NADH + H+ (R00342, EC 1.1.1.37). Catalysed by malate dehydrogenase: 119414101, 119414112, 119422616; malate dehydrogenase: mdh2 (119410192).

Further reactions:
  Acetyl-CoA => Acetoacetyl-CoA. 2 Acetyl-CoA <=> CoA + Acetoacetyl-CoA (R00238, EC 2.3.1.9). Catalysed by acetyl-CoA C-acetyltransferase: acat2 (119418562), 119420341.
  (2S)-Ethylmalonyl-CoA <=> (2R)-Ethylmalonyl-CoA (R09979, EC 5.1.99.1). Catalysed by methylmalonyl-CoA/ethylmalonyl-CoA epimerase: mcee.
  Glycolate <=> Glyoxylate. Glycolate + NADP+ <=> Glyoxylate + NADPH + H+ (R00465, EC 1.1.1.79). Catalysed by glyoxylate/hydroxypyruvate reductase: grhprb, grhpra.
  L-Glutamate => L-Glutamine. ATP + L-Glutamate + Ammonia <=> ADP + Orthophosphate + L-Glutamine (R00253, EC 6.3.1.2). Catalysed by glutamine synthetase: 119407885, glula (119415094), 119424809.
  Hydroxypyruvate <=> 2-Hydroxy-3-oxopropanoate (R01394, EC 5.3.1.22). Catalysed by hydroxypyruvate isomerase: hyi (119414902).
  D-Glycerate => 2-Phospho-D-glycerate. D-Glycerate + ATP <=> 2-Phospho-D-glycerate + ADP (R08572, EC 2.7.1.165). Catalysed by glycerate 2-kinase: glyctk (119412385).
  Acetate => Acetyl-CoA. ATP + Acetate + CoA <=> AMP + Diphosphate + Acetyl-CoA (R00235, EC 6.2.1.1). Catalysed by acetyl-CoA synthetase: acss2l (119415225), acss2 (119417423), 119418535, acss1 (119430744).
  4-Hydroxy-2-oxoglutarate <=> Pyruvate + Glyoxylate (R00470, EC 4.1.3.16). Catalysed by 4-hydroxy-2-oxoglutarate aldolase: 119422511, 119423198.
  N-Formylderivatives => Formate. L-Formylkynurenine + H2O <=> Formate + L-Kynurenine (R01959, EC 3.5.1.9). Catalysed by arylformamidase: afmid (119422831).

Name of this pathway: Glyoxylate and dicarboxylate metabolism - Nematolebias whitei (Rio pearlfish)
KEGG pathway nwh00630
Class: Metabolism > Carbohydrate metabolism

Modules complete in this genome:
  Propanoyl-CoA metabolism, propanoyl-CoA => succinyl-CoA (M00741)
  Glycine cleavage system (M00621)
